# Protein biosynthesis > translation initiation > mRNA loading > RNA-cap-binding factor (4EHP)

Organism: Marchantia polymorpha
Source: MapMan bin assignment (PLAZA 5.0)

Genes assigned to this bin (1):
- Mapoly0034s0012

Identifier: 17.4.2.6
Parent bin: Protein biosynthesis > translation initiation > mRNA loading
